Novobiocin biosynthesis - Gordonia bronchialis
KEGG pathway gbr00401
Organism: Gordonia bronchialis (Prokaryotes > Bacteria > Actinomycetota > Gordonia)
Projected from a reference pathway through KEGG orthologs, so not all of it need apply to this organism.
Class: Metabolism > Biosynthesis of other secondary metabolites

[Reactions]
L-Tyrosine <=> 3-(4-Hydroxyphenyl)pyruvate. L-Tyrosine + 2-Oxoglutarate <=> 3-(4-Hydroxyphenyl)pyruvate + L-Glutamate (R00734, EC 2.6.1.9). Catalysed by histidinol-phosphate aminotransferase: Gbro_0302, Gbro_1329, Gbro_2959, Gbro_3097.
Prephenate => 3-(4-Hydroxyphenyl)pyruvate. Prephenate + NAD+ <=> 3-(4-Hydroxyphenyl)pyruvate + CO2 + NADH + H+ (R01728, EC 1.3.1.12). Catalysed by prephenate dehydrogenase: Gbro_0308.
